Biotin biosynthesis in Salibacterium qingdaonense

Class: Cofactor biosynthesis. Proteins placed by automatic annotation (unreviewed entries).

Sub-pathway: biotin from 7,8-diaminononanoate
Step 2 of 2: biotin synthase (EC 2.8.1.6). Genes: bioB (SAMN04488054_11521, A0A1I4N4G6)
  (4R,5S)-dethiobiotin + (sulfur carrier)-SH + 2 reduced [2Fe-2S]-[ferredoxin] + 2 S-adenosyl-L-methionine = (sulfur carrier)-H + biotin + 2 5'-deoxyadenosine + 2 L-methionine + 2 oxidized [2Fe-2S]-[ferredoxin] [RHEA:22060]
